Organism: Thermocoleostomius sinensis A174, genome GCF_026802175.1 (Cyanobacteriota); 10 of 16 orthologous groups of one pathway present.

- RsmA, 16S rRNA A1518 and A1519 N6-dimethyltransferase RsmA/KsgA/DIM1 (COG0030; EC 2.1.1.182): OXH18_RS00835 (WP_268610510.1, 275 aa)
  adenosine(1518)/adenosine(1519) in 16S rRNA + 4 S-adenosyl-L-methionine = N(6)-dimethyladenosine(1518)/N(6)-dimethyladenosine(1519) in 16S rRNA + 4 S-adenosyl-L-homocysteine + 4 H(+)
- RsmB, 16S rRNA C967 or C1407 C5-methylase, RsmB/RsmF family (COG0144; EC 2.1.1.176): OXH18_RS11445 (WP_268612913.1, 321 aa), OXH18_RS23230 (WP_268609887.1, 443 aa)
  cytidine(967) in 16S rRNA + S-adenosyl-L-methionine = 5-methylcytidine(967) in 16S rRNA + S-adenosyl-L-homocysteine + H(+)
- RsmD, 16S rRNA G966 N2-methylase RsmD (COG0742; EC 2.1.1.171): OXH18_RS13025 (WP_268607514.1, 183 aa)
  guanosine(966) in 16S rRNA + S-adenosyl-L-methionine = N(2)-methylguanosine(966) in 16S rRNA + S-adenosyl-L-homocysteine + H(+)
- RsmE, 16S rRNA U1498 N3-methylase RsmE (COG1385; EC 2.1.1.193): OXH18_RS19535 (WP_268609139.1, 271 aa)
  uridine(1498) in 16S rRNA + S-adenosyl-L-methionine = N(3)-methyluridine(1498) in 16S rRNA + S-adenosyl-L-homocysteine + H(+)
- RsmG, 16S rRNA G527 N7-methylase RsmG (COG0357; EC 2.1.1.170): OXH18_RS04735 (WP_268611262.1, 265 aa)
  guanosine(527) in 16S rRNA + S-adenosyl-L-methionine = N(7)-methylguanosine(527) in 16S rRNA + S-adenosyl-L-homocysteine
- RmsH, 16S rRNA C1402 N4-methylase RsmH (COG0275; EC 2.1.1.199): OXH18_RS07545 (WP_268611876.1, 295 aa)
  cytidine(1402) in 16S rRNA + S-adenosyl-L-methionine = N(4)-methylcytidine(1402) in 16S rRNA + S-adenosyl-L-homocysteine + H(+)
- RsmI, 16S rRNA C1402 (ribose-2'-O) methylase RsmI (COG0313; EC 2.1.1.198): OXH18_RS03200 (WP_268610977.1, 293 aa)
  cytidine(1402) in 16S rRNA + S-adenosyl-L-methionine = 2'-O-methylcytidine(1402) in 16S rRNA + S-adenosyl-L-homocysteine + H(+)
- RimM, 16S rRNA maturation factor RimM (COG0806): OXH18_RS11340 (WP_268612894.1, 177 aa)
- RsuA, 16S rRNA U516 or 23S rRNA U2605 pseudouridylate synthase RsuA (COG1187; EC 5.4.99.19): OXH18_RS07845 (WP_268611946.1, 265 aa), OXH18_RS13085 (WP_268607526.1, 196 aa)
  uridine(516) in 16S rRNA = pseudouridine(516) in 16S rRNA
- YbeY, 16S rRNA maturation RNase YbeY (COG0319): OXH18_RS03970 (WP_268611123.1, 214 aa)
Not found in this genome: RsmC (COG2813), IMP4 (COG2136), Nop10 (COG2260), Tsr3 (COG2042), GAR1 (COG3277), RlmE (COG0293)

Pathway or system: 16S rRNA modification.
